Pyridoxine 5'-phosphate biosynthesis in Chloropsis hardwickii

Class: Cofactor biosynthesis. Proteins placed by automatic annotation (unreviewed entries).

Sub-pathway: pyridoxine 5'-phosphate from D-erythrose 4-phosphate
Step 3 of 5: phosphoserine transaminase (EC 2.6.1.52). Genes: Psat1 (CHLHAR_R05506, A0A850V344)
  O-phospho-L-serine + 2-oxoglutarate = 3-phosphooxypyruvate + L-glutamate [RHEA:14329]
